Chlorella Ohadii GEM (fayazsoleymani/c_ohadii_GEM): acyl editing
Organism: Chlorella ohadii
4 reactions and 1 gene.
The model file names no subsystems; reactions are grouped by the subsystem or pathway that their identifiers have in BiGG, VMH, KEGG or MetaCyc, so a group may be only a fragment of its pathway.

reaction | equation | compartment | EC | gene rule | PMID
FAD2_r1: oleate desaturase | 2 Ferrocytochrome b5 + [GP0201] PE(18:0/18:1(9Z)) + 2 H+ + oxygen => 2 Ferricytochrome b5 + [GP0201] PE(18:0/18:2(9Z,12Z)) + 2 H2O | endoplasmicReticulum | - | KAI7844594.1 | -
dRXN_CrDES_r1_ENDOPLASMICRETICULUM: acyl-lipid omega-13 desaturase | 2 Ferrocytochrome b5 + [GP0201] PE(18:0/18:2(9Z,12Z)) + 2 H+ + oxygen => 2 Ferricytochrome b5 + [GP0201] PE(18:0/18:3(5Z,9Z,12Z)) + 2 H2O | endoplasmicReticulum | - | - | -
FAD2_r2: oleate desaturase | 2 Ferrocytochrome b5 [endoplasmicReticulum] + [GP0201] PE(18:1(9Z)/18:1(9Z)) [endoplasmicReticulum] + 2 H+ [endoplasmicReticulum] + oxygen [endoplasmicReticulum] + 8.11747e-06 prot_KAI7845853.1 [0] => 2 Ferricytochrome b5 [endoplasmicReticulum] + [GP0201] PE(18:1(9Z)/18:2(9Z,12Z)) [endoplasmicReticulum] + 2 H2O [endoplasmicReticulum] | several | - | KAI7844594.1 | -
dRXN_CrDES_r2_ENDOPLASMICRETICULUM: acyl-lipid omega-13 desaturase | 2 Ferrocytochrome b5 + [GP0201] PE(18:1(9Z)/18:2(9Z,12Z)) + 2 H+ + oxygen => 2 Ferricytochrome b5 + [GP0201] PE(18:1(9Z)/18:3(5Z,9Z,12Z)) + 2 H2O | endoplasmicReticulum | - | - | -